MapMan bin: Cell division > DNA replication > telomere replication
Species: Spirodela polyrhiza
Database: MapMan bin assignment (MapMan store resource 545)
Identifier: 13.1.5
Parent bin: Cell division > DNA replication
Child terms with annotated genes: Cell division > DNA replication > telomere replication > telomerase ribonucleoprotein complex (3); Cell division > DNA replication > telomere replication > telomere integrity maintenance complex (3); Cell division > DNA replication > telomere replication > telomeric dsDNA-binding protein (7)

Cell division > DNA replication > telomere replication > telomerase ribonucleoprotein complex (3):
spipo23g0041500, spipo30g0008500, spipo4g0015300

Cell division > DNA replication > telomere replication > telomere integrity maintenance complex (3):
- spipo6g0049100
- spipo4g0071300
- spipo1g0114600

Cell division > DNA replication > telomere replication > telomeric dsDNA-binding protein (7):
- spipo0g0024600
- spipo0g0061000
- spipo16g0039400
- spipo23g0015600
- spipo2g0122400
- spipo4g0001500
- spipo6g0072200
